Organism: Brevibacillus borstelensis AK1. Proteins placed by automatic annotation (unreviewed entries).

Sub-pathway: sirohydrochlorin from precorrin-2
Step 1 of 1: precorrin-2 dehydrogenase (EC 1.3.1.76). Genes: I532_10502 (M8DIF2)
  precorrin-2 + NAD(+) = sirohydrochlorin + NADH + 2 H(+) [RHEA:15613]

Pathway: siroheme biosynthesis (porphyrin-containing compound metabolism) in Brevibacillus borstelensis AK1.
